# Carotenoid biosynthesis - Gimesia benthica
KEGG pathway gim00906
Organism: Gimesia benthica (Prokaryotes > Bacteria > Planctomycetota > Gimesia)
Projected from a reference pathway through KEGG orthologs, so not all of it need apply to this organism.
Class: Metabolism > Metabolism of terpenoids and polyketides

[Zeaxanthin biosynthesis, lycopene => beta-carotene => zeaxanthin (module M01045, partly present)]
1. Lycopene => gamma-Carotene. Reaction R05341. No gene is listed for this step.
2. gamma-Carotene => beta-Carotene. Reaction R03824. No gene is listed for this step.
3. beta-Carotene => beta-Cryptoxanthin. beta-Carotene + 2 Reduced ferredoxin + H+ + Oxygen <=> beta-Cryptoxanthin + 2 Oxidized ferredoxin + H2O (R07558, EC 1.14.13.-). Catalysed by beta-carotene hydroxylase: F1728_12365.
4. beta-Cryptoxanthin => Zeaxanthin. beta-Cryptoxanthin + 2 Reduced ferredoxin + H+ + Oxygen <=> Zeaxanthin + 2 Oxidized ferredoxin + H2O (R07559, EC 1.14.13.-). Catalysed by beta-carotene hydroxylase: F1728_12365.

[Further reactions]
* Geranylgeranyl diphosphate => Prephytoene diphosphate. 2 Geranylgeranyl diphosphate <=> Diphosphate + Prephytoene diphosphate (R02065, EC 2.5.1.32). Catalysed by 15-cis-phytoene synthase: F1728_09715.
* Prephytoene diphosphate => 15-cis-Phytoene. Prephytoene diphosphate <=> Diphosphate + 15-cis-Phytoene (R04218, EC 2.5.1.32). Catalysed by 15-cis-phytoene synthase: F1728_09715.
* Prephytoene diphosphate => 15-cis-Phytoene. Prephytoene diphosphate <=> all-trans-Phytoene + Diphosphate (R07270, EC 2.5.1.32). Catalysed by 15-cis-phytoene synthase: F1728_09715.
* (2'S)-Deoxymyxol 2'-alpha-L-fucoside <=> (3R,2'S)-Myxol 2'-alpha-L-fucoside (R07556, EC 1.14.13.-). Catalysed by beta-carotene hydroxylase: F1728_12365.
* (2'S)-Deoxymyxol 2'-(2,4-di-O-methyl-alpha-L-fucoside) <=> (3R,2'S)-Myxol 2'-(2,4-di-O-methyl-alpha-L-fucoside) (R07554, EC 1.14.13.-). Catalysed by beta-carotene hydroxylase: F1728_12365.
* Echinenone => 3'-Hydroxyechinenone. Echinenone + 2 Reduced ferredoxin + H+ + Oxygen <=> 3'-Hydroxyechinenone + 2 Oxidized ferredoxin + H2O (R07561, EC 1.14.13.-). Catalysed by beta-carotene hydroxylase: F1728_12365.
